# Folate transport and metabolism - Endozoicomonas sp. SCSIO W0465
KEGG pathway enw04981
Organism: Endozoicomonas sp. SCSIO W0465 (Prokaryotes > Bacteria > other Gammaproteobacteria > Endozoicomonas)
Derived from the reference map by orthology, which does not show that the pathway is active here.
Class: Organismal Systems > Digestive system

Genes:
* MJO57_08310: 5-formyltetrahydrofolate cyclo-ligase [K01934; EC 6.3.3.2]
* MJO57_02160: dihydrofolate reductase [K00287; EC 1.5.1.3]
* MJO57_09710: serine hydroxymethyltransferase [K00600; EC 2.1.2.1]
* MJO57_23790: thymidylate synthase [K00560; EC 2.1.1.45]
* metH (MJO57_14215): methionine synthase [K00548; EC 2.1.1.13]
